One subsystem of EMBL GEMs Anaerocolumna aminovalerica DSM 1283, a genome-scale metabolic model of Anaerocolumna aminovalerica DSM 1283: 7 reactions and 9 genes.
The model file names no subsystems; reactions are grouped by the subsystem or pathway that their identifiers have in BiGG, VMH, KEGG or MetaCyc, so a group may be only a fragment of its pathway.

reaction | equation | compartment | EC | gene rule | PMID
Glycerate kinase | ATP + (R)-Glycerate => D-Glycerate 2-phosphate + ADP + H+ | cytosol | 2.7.1.31 | WP_091686569.1 | -
Phosphoglycerate dehydrogenase | 3-Phospho-D-glycerate + NAD+ => 3-Phosphohydroxypyruvate + H+ + NADH | cytosol | 1.1.1.95 | WP_091684376.1 or WP_091686030.1 | -
Phosphoserine transaminase | 3-Phosphohydroxypyruvate + L-Glutamate => 2-Oxoglutarate + O-Phospho-L-serine | cytosol | 2.6.1.52 | WP_091684374.1 | -
Phosphoserine phosphatase (L-serine) | H2O + O-Phospho-L-serine => Phosphate + L-Serine | cytosol | 3.1.3.3 | WP_091687432.1 | -
Glycine hydroxymethyltransferase, reversible | L-Serine + 5,6,7,8-Tetrahydrofolate <=> Glycine + H2O + 5,10-Methylenetetrahydrofolate | cytosol | 2.1.2.1 | WP_091683851.1 | -
L-serine deaminase | L-Serine => Ammonium + Pyruvate | cytosol | 4.3.1.19 | WP_091684272.1 or (WP_091683992.1 and WP_091683993.1) | -
L-threonine dehydrogenase | NAD+ + L-Threonine => L-2-Amino-3-oxobutanoate + H+ + NADH | cytosol | 1.1.1.103 | - | -

Genes: WP_091683851.1, WP_091686569.1, WP_091684376.1, WP_091686030.1, WP_091684374.1, WP_091687432.1, WP_091684272.1, WP_091683992.1, WP_091683993.1

Subsystem: Glycine and Serine Metabolism